EMBL GEMs Shewanella piezotolerans WP3: Cysteine Metabolism
Organism: Shewanella piezotolerans WP3
12 reactions and 28 genes.
The model file names no subsystems; reactions are grouped by the subsystem or pathway that their identifiers have in BiGG, VMH, KEGG or MetaCyc, so a group may be only a fragment of its pathway.

reaction | equation | compartment | EC | gene rule | PMID
Alanyl aminopeptidase (cys-gly) | Cys-Gly + H2O → L-Cysteine + Glycine | cytosol | 3.4.13.18 | WP_020911060.1 or WP_020911354.1 or WP_020911845.1 or WP_020912897.1 or WP_020914211.1 or WP_020914364.1 | -
Cysteine Desulfhydrase | L-Cysteine + H2O → Hydrogen sulfide + Ammonium + Pyruvate | cytosol | 4.4.1.8 | WP_020913162.1 or WP_020913299.1 | -
Cysteine synthase | O-Acetyl-L-serine + Hydrogen sulfide → Acetate + L-Cysteine + H+ | cytosol | 2.5.1.65 | WP_020910835.1 or WP_020912093.1 or WP_044555846.1 | -
Cysteine desulfurase | L-Cysteine → L-Alanine + Sulfur | cytosol | - | WP_020911845.1 | -
Sulfate adenyltransferase | ATP + GTP + H2O + Sulfate → Adenosine 5'-phosphosulfate + GDP + Phosphate + Diphosphate | cytosol | 2.7.7.4 | WP_020912125.1 or (WP_020914066.1 and WP_020914067.1) | -
Adenylyl-sulfate kinase | Adenosine 5'-phosphosulfate + ATP → ADP + H+ + 3'-Phosphoadenylyl sulfate | cytosol | 2.7.1.25 | WP_020911751.1 or WP_020914064.1 or WP_044556321.1 | -
Phosphoadenylyl-sulfate reductase (thioredoxin) | 3'-Phosphoadenylyl sulfate + Reduced thioredoxin → 2 H+ + Adenosine 3',5'-bisphosphate + Sulfite + Oxidized thioredoxin | cytosol | 1.8.4.8 | WP_020910647.1 or WP_020911042.1 or (WP_020910647.1 and WP_020911042.1) or (WP_020911042.1 and WP_020911882.1) | -
3',5'-bisphosphate nucleotidase | H2O + Adenosine 3',5'-bisphosphate → AMP + Phosphate | cytosol | 3.1.3.7 | WP_044556329.1 | -
Sulfite reductase  NADPH2 | 5 H+ + 3 NADPH + Sulfite → 3 H2O + Hydrogen sulfide + 3 NADP+ | cytosol | 1.8.1.2 | WP_020913568.1 or (WP_020911040.1 and WP_020911041.1) | -
Phosphoadenylyl-sulfate reductase (glutaredoxin) | Glutaredoxin (reduced) + 3'-Phosphoadenylyl sulfate → Glutaredoxin (oxidized) + 2 H+ + Adenosine 3',5'-bisphosphate + Sulfite | cytosol | 1.8.4.8 | WP_020911042.1 or WP_020911978.1 or WP_020912835.1 or (WP_020911042.1 and WP_020911978.1) or (WP_020911042.1 and WP_020912835.1) | -
Serine O-acetyltransferase | Acetyl-CoA + L-Serine ⇌ O-Acetyl-L-serine + CoA | cytosol | 2.3.1.30 | WP_020911843.1 | -
O-acetyl-L-serine sulfhydrylase | O-Acetyl-L-serine + Thiosulfate → Acetate + S-Sulfo-L-cysteine | cytosol | 2.5.1.47 | WP_020911686.1 | -